One subsystem of EMBL GEMs actinobacterium LLX17, a genome-scale metabolic model of actinobacterium LLX17: 3 reactions and 4 genes.
The model file names no subsystems; reactions are grouped by the subsystem or pathway that their identifiers have in BiGG, VMH, KEGG or MetaCyc, so a group may be only a fragment of its pathway.

1. Glutaminase, EC 6.3.5.5
   L-Glutamine + H2O → L-Glutamate + Ammonium  (cytosol)
   Genes: WP_023646604.1

2. Glutamate dehydrogenase (NADP), EC 1.4.1.4
   L-Glutamate + H2O + NADP+ ⇌ 2-Oxoglutarate + H+ + NADPH + Ammonium  (cytosol)
   Genes: WP_023647065.1

3. Glutamate synthase (NADPH), EC 1.4.1.13
   2-Oxoglutarate + L-Glutamine + H+ + NADPH → 2 L-Glutamate + NADP+  (cytosol)
   Genes: WP_023646249.1 and WP_051339091.1

Genes: WP_023647065.1, WP_023646604.1, WP_023646249.1, WP_051339091.1

Subsystem: Glutamate metabolism